Methane metabolism - Magnetospira sp. QH-2
KEGG pathway magq00680
Organism: Magnetospira sp. QH-2 (Prokaryotes > Bacteria > Alphaproteobacteria > Magnetospira)
Genes are placed on KEGG's reference pathway by orthology. The organism may not use every step.
Class: Metabolism > Energy metabolism

Methane is metabolized principally by methanotrophs and methanogens in the global carbon cycle. Methanotrophs consume methane as the only source of carbon, while methanogens produce methane as a metabolic byproduct. Methylotrophs, which are microorganisms that can obtain energy for growth by oxidizing one-carbon compounds, such as methanol and methane, are situated between methanotrophs and methanogens. Methanogens can obtain energy for growth by converting a limited number of substrates to methane under anaerobic conditions. Three types of methanogenic pathways are known: CO2 to methane, methanol to methane, and acetate to methane. Methanogens use 2-mercaptoethanesulfonate (CoM; coenzyme M) as the terminal methyl carrier in methanogenesis and have four enzymes for CoM biosynthesis. Coenzyme B-Coenzyme M heterodisulfide reductase (Hdr), requiring for the final reaction steps of methanogenic pathway, is divided into two types: cytoplasmic HdrABC in most methanogens and membrane-bound HdrED in Methanosarcina species. In methanotrophs and methyltrophs methane is oxidized to form formaldehyde, which is at the diverging point for further oxidation to CO2 for energy source and assimilation for biosynthesis. There are three pathways that convert formaldehyde to C2 or C3 compounds: serine pathway, ribulose monophosphate pathway, and xylulose monophosphate pathway. The first two pathways are found in prokaryotes and the third is found in yeast. As a special case of methylotrophs, various amines can be used as carbon sources in trimethylamine metabolism.

Serine biosynthesis, glycerate-3P => serine (module M00020, complete in this genome)
(1) 3-Phospho-D-glycerate => 3-Phosphonooxypyruvate. 3-Phospho-D-glycerate + NAD+ <=> 3-Phosphonooxypyruvate + NADH + H+ (R01513, EC 1.1.1.95). Catalysed by D-3-phosphoglycerate dehydrogenase / 2-oxoglutarate reductase: MGMAQ_0588, serA (MGMAQ_1368), serA (MGMAQ_1418).
(2) 3-Phosphonooxypyruvate => O-Phospho-L-serine. O-Phospho-L-serine + 2-Oxoglutarate <=> 3-Phosphonooxypyruvate + L-Glutamate (R04173, EC 2.6.1.52). Catalysed by phosphoserine aminotransferase: serC (MGMAQ_1367).
(3) O-Phospho-L-serine => L-Serine. O-Phospho-L-serine + H2O <=> L-Serine + Orthophosphate (R00582, EC 3.1.3.3). Catalysed by phosphoserine / homoserine phosphotransferase: MGMAQ_1657.

Formaldehyde assimilation, serine pathway (module M00346, partly present)
(1) Glycine => L-Serine. 5,10-Methylenetetrahydrofolate + Glycine + H2O <=> Tetrahydrofolate + L-Serine (R00945, EC 2.1.2.1). Catalysed by glycine hydroxymethyltransferase: glyA (MGMAQ_1936).
(2) L-Serine => Hydroxypyruvate. L-Serine + Glyoxylate <=> Hydroxypyruvate + Glycine (R00588, EC 2.6.1.45). Catalysed by alanine-glyoxylate transaminase / serine-glyoxylate transaminase / serine-pyruvate transaminase: agxt (MGMAQ_2502).
(3) Hydroxypyruvate => D-Glycerate. D-Glycerate + NAD+ <=> Hydroxypyruvate + NADH + H+ (R01388, EC 1.1.1.29). Catalysed by glycerate dehydrogenase: MGMAQ_2335.
(4) D-Glycerate => 2-Phospho-D-glycerate. D-Glycerate + ATP <=> 2-Phospho-D-glycerate + ADP (R08572, EC 2.7.1.165). Catalysed by glycerate 2-kinase: ttuD (MGMAQ_2337).
(5) 2-Phospho-D-glycerate <=> Phosphoenolpyruvate. 2-Phospho-D-glycerate <=> Phosphoenolpyruvate + H2O (R00658, EC 4.2.1.11). Catalysed by enolase 1/2/3: eno (MGMAQ_2056).
(6) Phosphoenolpyruvate => Oxaloacetate. Orthophosphate + Oxaloacetate <=> H2O + Phosphoenolpyruvate + CO2 (R00345, EC 4.1.1.31). Catalysed by phosphoenolpyruvate carboxylase: ppc (MGMAQ_2410).
(7) Oxaloacetate => (S)-Malate. (S)-Malate + NAD+ <=> Oxaloacetate + NADH + H+ (R00342, EC 1.1.1.37). Catalysed by malate dehydrogenase: mdh (MGMAQ_3621).
(8) (S)-Malate => L-Malyl-CoA. Reaction R01256. No gene is listed for this step.
(9) L-Malyl-CoA => Glyoxylate. L-Malyl-CoA <=> Acetyl-CoA + Glyoxylate (R00473, EC 4.1.3.24). Catalysed by malyl-CoA/(S)-citramalyl-CoA lyase: MGMAQ_0659.
(10) Glyoxylate => Glycine. Reaction R00588 (agxt), as in step 2 of module M00346.

Formaldehyde assimilation, ribulose monophosphate pathway (module M00345, partly present)
(1) D-Ribulose 5-phosphate + Formaldehyde => D-arabino-Hex-3-ulose 6-phosphate. Reaction R05338. No gene is listed for this step.
(2) D-arabino-Hex-3-ulose 6-phosphate => D-Fructose 6-phosphate. Reaction R05339. No gene is listed for this step.
(3) D-Fructose 6-phosphate => D-Fructose 1,6-bisphosphate. ATP + D-Fructose 6-phosphate <=> ADP + D-Fructose 1,6-bisphosphate (R00756, EC 2.7.1.11). Catalysed by ATP-dependent phosphofructokinase / diphosphate-dependent phosphofructokinase: pfkA (MGMAQ_1092).
(4) D-Fructose 1,6-bisphosphate <=> D-Glyceraldehyde 3-phosphate. D-Fructose 1,6-bisphosphate <=> Glycerone phosphate + D-Glyceraldehyde 3-phosphate (R01068, EC 4.1.2.13). Catalysed by fructose-bisphosphate aldolase, class II: cbbA (MGMAQ_1850).

Further reactions
- Acetate <=> Acetyl-CoA. ATP + Acetate + CoA <=> AMP + Diphosphate + Acetyl-CoA (R00235, EC 6.2.1.1). Catalysed by acetyl-CoA synthetase: acsA (MGMAQ_3561).
- (2R)-3-Sulfolactate => 3-Sulfopyruvate. (2R)-3-Sulfolactate + NAD+ <=> 3-Sulfopyruvate + NADH + H+ (R07136, EC 1.1.1.37). Catalysed by malate dehydrogenase: mdh.
- D-Fructose 1,6-bisphosphate => D-Fructose 6-phosphate. D-Fructose 1,6-bisphosphate + H2O <=> D-Fructose 6-phosphate + Orthophosphate (R00762, EC 3.1.3.11). Catalysed by fructose-1,6-bisphosphatase II / sedoheptulose-1,7-bisphosphatase: glpX (MGMAQ_1762).
- L-Serine => 5,10-Methylenetetrahydromethanopterin. L-Serine + 5,6,7,8-Tetrahydromethanopterin <=> 5,10-Methylenetetrahydromethanopterin + Glycine + H2O (R09099, EC 2.1.2.1). Catalysed by glycine hydroxymethyltransferase: glyA.
- 2-Phospho-D-glycerate <=> 3-Phospho-D-glycerate (R01518, EC 5.4.2.12). Catalysed by 2,3-bisphosphoglycerate-independent phosphoglycerate mutase: gpmI (MGMAQ_3015).
- CO2 => Formate. Formate + NADP+ <=> CO2 + NADPH + H+ (R00134, EC 1.17.1.10). Catalysed by formate dehydrogenase (NADP+) beta subunit: MGMAQ_1747.
- Formate => CO2. Formate + NAD+ <=> H+ + CO2 + NADH (R00519, EC 1.17.1.9). Catalysed by formate dehydrogenase major subunit: MGMAQ_0493; formate dehydrogenase iron-sulfur subunit: MGMAQ_0494; formate dehydrogenase subunit gamma: MGMAQ_0495.
- Acetyl-CoA => Pyruvate. 2 Reduced ferredoxin + Acetyl-CoA + CO2 + 2 H+ <=> 2 Oxidized ferredoxin + Pyruvate + CoA (R01196, EC 1.2.7.1). Catalysed by pyruvate ferredoxin oxidoreductase alpha subunit: porA (MGMAQ_1745); pyruvate ferredoxin oxidoreductase beta subunit: porB (MGMAQ_1746); pyruvate ferredoxin oxidoreductase gamma subunit: porC (MGMAQ_1744).
- Formaldehyde <=> S-(Hydroxymethyl)glutathione. Glutathione + Formaldehyde <=> S-(Hydroxymethyl)glutathione (R06982, EC 4.4.1.22). Catalysed by S-(hydroxymethyl)glutathione synthase: gfa (MGMAQ_0499).
- S-(Hydroxymethyl)glutathione => S-Formylglutathione. S-(Hydroxymethyl)glutathione + NAD+ <=> S-Formylglutathione + NADH + H+ (R06983, EC 1.1.1.284). Catalysed by S-(hydroxymethyl)glutathione dehydrogenase / alcohol dehydrogenase: frmA (MGMAQ_0501).
- S-Formylglutathione => Formate. S-Formylglutathione + H2O <=> Formate + Glutathione (R00527, EC 3.1.2.12). Catalysed by S-formylglutathione hydrolase: frmC (MGMAQ_0502).

Other genes on the map
- MGMAQ_3157: putative cytochrome c-type protein TorC [K03532]
- MGMAQ_3252: putative membrane-bound tetraheme cytochrome TorC [K03532]

Compounds on the reference map, across all species
CO2; Pyruvate; Acetyl-CoA; Acetate; Oxaloacetate; Glycine; Glyoxylate; Formate; L-Serine; Formaldehyde; Phosphoenolpyruvate; L-Tyrosine; D-Fructose 6-phosphate; Tetrahydrofolate; Glycerone phosphate; D-Glyceraldehyde 3-phosphate; Methanol; 5,10-Methylenetetrahydrofolate; (S)-Malate; Hydroxypyruvate; Glycerone; 3-Phospho-D-glycerate; D-Ribulose 5-phosphate; Methylamine; Acetyl phosphate; D-Xylulose 5-phosphate; CO; D-Glycerate; 2-Oxoadipate; D-Fructose 1,6-bisphosphate; Tyramine; Dimethylamine; Trimethylamine; Sulfoacetaldehyde; 2-Phospho-D-glycerate; Methanofuran; Coenzyme F420; Formylmethanofuran; O-Phospho-L-serine; S-Formylglutathione; N-Methyl-L-glutamate; Reduced coenzyme F420; Trimethylamine N-oxide; 5,6,7,8-Tetrahydromethanopterin; 5-Formyl-5,6,7,8-tetrahydromethanopterin; Methane; 3-Phosphonooxypyruvate; Coenzyme M; 2-(Methylthio)ethanesulfonate; 5,10-Methenyltetrahydromethanopterin; L-Malyl-CoA; 5,10-Methylenetetrahydromethanopterin; 5-Methyl-5,6,7,8-tetrahydromethanopterin; Coenzyme B; 5-Amino-6-(1-D-ribitylamino)uracil; Coenzyme M 7-mercaptoheptanoylthreonine-phosphate heterodisulfide; 3-Sulfopyruvate; D-arabino-Hex-3-ulose 6-phosphate; (2R)-O-Phospho-3-sulfolactate; (2R)-3-Sulfolactate; S-(Hydroxymethyl)glutathione; (R)-(Homo)2-citrate; 2-Oxopimelate; 2-Oxosuberate; 7-Oxoheptanoic acid; 7-Mercaptoheptanoic acid; 7-Mercaptoheptanoylthreonine; (-)-threo-Iso(homo)2-citrate; (R)-(Homo)3-citrate; (-)-threo-Iso(homo)3-citrate; 5-Methyl-H4SPT; Tetrahydrosarcinapterin; Coenzyme F420-3; Coenzyme F420-1; Coenzyme F420-0; 7,8-Didemethyl-8-hydroxy-5-deazariboflavin; (2S)-Lactyl-2-diphospho-5'-guanosine; (2S)-2-Phospholactate; cis-(Homo)2-aconitate; cis-(Homo)3-aconitate; gamma-Glutamyltyramine; (5-Formylfuran-3-yl)methyl phosphate; [5-(Aminomethyl)furan-3-yl]methyl phosphate; [5-(Aminomethyl)furan-3-yl]methyl diphosphate; (4-{4-[2-(gamma-L-Glutamylamino)ethyl]phenoxymethyl}furan-2-yl)methanamine; 5-Amino-5-(4-hydroxybenzyl)-6-(D-ribitylimino)-5,6-dihydrouracil; Dehydro coenzyme F420-0; Enolpyruvoyl-2-diphospho-5'-guanosine

Modules complete in this genome
- Serine biosynthesis, glycerate-3P => serine (M00020)

Related pathways
- Glycolysis / Gluconeogenesis; Pentose phosphate pathway; Glycine, serine and threonine metabolism; Lysine biosynthesis; Glyoxylate and dicarboxylate metabolism; Other carbon fixation pathways; Riboflavin metabolism; Folate biosynthesis; Nitrogen metabolism; Sulfur metabolism
